AGORA2 Holdemania massiliensis AP2: Pyrimidine catabolism
Organism: Holdemania massiliensis AP2
5 reactions and 5 genes.
Reactions are grouped by the subsystem they have in other AGORA2 strains.

reaction | equation | compartment | EC | gene rule | PMID
CYTD: Cytidine Deaminase | Cytidine + H2O + H+ → Ammonium + Uridine | cytoplasm | 3.5.4.5 | BN162_RS00920 | -
PYNP2r: Pyrimidine-Nucleoside Phosphorylase (Uracil) | phosphate + Uridine ⇌ alpha-D-Ribose 1-phosphate + uracil | cytoplasm | 2.4.2.2, 2.4.2.3 | BN162_RS00085 or BN162_RS08585 | -
DCMPDA: DCMP Deaminase | dCMP + H2O + H+ ⇌ dUMP + Ammonium | cytoplasm | 3.5.4.12 | BN162_RS03200 | -
DCYTD: Deoxycytidine Deaminase | Deoxycytidine + H2O + H+ → Deoxyuridine + Ammonium | cytoplasm | 3.5.4.5 | BN162_RS00920 | -
DUTPDP: DUTP Diphosphatase | dUTP + H2O → dUMP + H+ + Diphosphate | cytoplasm | 3.6.1.-, 3.6.1.23, 3.6.1.9 | BN162_RS06595 | -

Genes: BN162_RS00920, BN162_RS03200, BN162_RS06595, BN162_RS00085, BN162_RS08585